Sulfur relay system - Lacticaseibacillus chiayiensis
KEGG pathway lchi04122
Organism: Lacticaseibacillus chiayiensis (Prokaryotes > Bacteria > Bacilli > Lacticaseibacillus)
Projected from a reference pathway through KEGG orthologs, so not all of it need apply to this organism.
Class: Genetic Information Processing > Folding, sorting and degradation

Interactions and regulation (reference wiring, genes placed by orthology)
  KG086_05355 [iscS]/KG086_05560 [iscS] activates thiI.

Genes
  KG086_05355: cysteine desulfurase [K04487; EC 2.8.1.7]
  KG086_05560: cysteine desulfurase [K04487; EC 2.8.1.7]
  mnmA (KG086_05575): tRNA 2-thiouridine(34) synthase MnmA [K00566; EC 2.8.1.13]
  thiI (KG086_05360): tRNA 4-thiouridine(8) synthase ThiI [K03151; EC 2.8.1.4]
